Organism: Helianthus annuus

Inferred computationally, by protein orthology, from the curated rice pathway; names of forms and residue numbers follow that pathway's proteins.

Steps, following the curated links (steps without a link are placed after those that make their inputs):

1. Branched-chain amino acid aminotransferase
Inputs: 2OG + L-Val
Outputs: KIV + L-Glu
Compartment: cytosol
Catalysed by: LOC110867982, branched-chain-amino-acid:2-oxoglutarate transaminase activity (EC 2.6.1.42)
Where:
  2OG = 2-oxoglutarate(2-)
  L-Val = L-valine zwitterion
  KIV = 3-methyl-2-oxobutanoate
  L-Glu = L-glutamate(1-)
Follows, from another pathway: dihydroxy-acid dehydratase
Next: step 2

2. 3-methyl-2-oxobutanoate hydroxymethyltransferase
Inputs: 5,10-methylene-THF + KIV + H2O
Outputs: 2-dehydropantoate + THF
Compartment: cytosol
Catalysed by: LOC110921555, 3-methyl-2-oxobutanoate hydroxymethyltransferase activity (EC 2.1.2.11)
Where:
  5,10-methylene-THF = (6R)-5,10-methylenetetrahydrofolic acid
  2-dehydropantoate = 2-dehydropantoic acid
  THF = (6S)-5,6,7,8-tetrahydrofolate(2-)

3. Pantoate--beta-alanine ligase
Inputs: L-pantoate + b-Ala + ATP
Outputs: PanK + PPi + AMP
Compartment: cytosol
Catalysed by: Homologues of pantoate--beta-alanine ligase (LOC_OS03G63490.1), pantoate-beta-alanine ligase activity (EC 6.3.2.1)
Where:
  L-pantoate = (R)-pantoate
  b-Ala = beta-alanine zwitterion
  PanK = (R)-pantothenate
  Homologues of pantoate--beta-alanine ligase (LOC_OS03G63490.1) = any of HanXRQr2_Chr16g0751251, LOC110936742
Leads on, in another pathway, to: Pantothenate kinase

Members (4): HanXRQr2_Chr16g0751251, LOC110867982, LOC110921555, LOC110936742

Pathway: Pantothenate biosynthesis II
Plant Reactome R-HAN-1119544; GO: pantothenate biosynthetic process (GO:0015940)

Part of: Cofactor biosyntheses